Organism: Prevotella pallens ATCC 700821
Category: Metabolite Pathway / Metabolic
Propagated by homology from SMP0000975

Summary
The biosynthesis of a enterobacterial common antigen can begin with a di-trans,octa-cis-undecaprenyl phosphate interacts with a Uridine diphosphate-N-acetylglucosamine through undecaprenyl-phosphate α-N-acetylglucosaminyl transferase resulting in a N-acetyl-α-D-glucosaminyl-diphospho-ditrans,octacis-undecaprenol and a Uridine 5'-monophosphate. The N-acetyl-α-D-glucosaminyl-diphospho-ditrans,octacis-undecaprenol then reacts with an UDP-ManNAcA from the Amino sugar and nucleotide sugar metabolism pathway. This reaction is metabolized by a UDP-N-acetyl-D-mannosaminuronic acid transferase resulting in a uridine 5' diphosphate, a hydrogen ion and a Undecaprenyl N-acetyl-glucosaminyl-N-acetyl-mannosaminuronate-4-acetamido-4,6-dideoxy-D-galactose pyrophosphate. Glucose 1 phosphate can be metabolize by interacting with a hydrogen ion and a thymidine 5-triphosphate by either reacting with a dTDP-glucose pyrophosphorylase or a dTDP-glucose pyrophosphorylase 2 resulting in the release of a pyrophosphate and a dTDP-D-glucose. The latter compound is then dehydrated through an dTDP-glucose 4,6-dehydratase 2 resulting in water and dTDP-4-dehydro-6-deoxy-D-glucose. The latter compound interacts with L-glutamic acid through a dTDP-4-dehydro-6-deoxy-D-glucose transaminase resulting in the release of oxoglutaric acid and dTDP-thomosamine. The latter compound interacts with acetyl-coa through a dTDP-fucosamine acetyltransferase resulting in a Coenzyme A, a hydrogen Ion and a TDP-Fuc4NAc. Undecaprenyl N-acetyl-glucosaminyl-N-acetyl-mannosaminuronate-4-acetamido-4,6-dideoxy-D-galactose pyrophosphate then interacts with a TDP--Fuc4NAc through a 4-acetamido-4,6-dideoxy-D-galactose transferase resulting in a hydrogen ion, a dTDP and a Undecaprenyl N-acetyl-glucosaminyl-N-acetyl-mannosaminuronate-4-acetamido-4,6-dideoxy-D-galactose pyrophosphate. This compound is then transported through a protein wzxE into the periplasmic space so that it can be incorporated into the outer membrane.

Reactions among these elements
1. Thymidine 5'-triphosphate + Glucose 1-phosphate => dTDP-D-glucose + Pyrophosphate; catalyst: Glucose-1-phosphate thymidylyltransferase
2. dTDP-D-glucose => dTDP-4-dehydro-6-deoxy-D-glucose + Water; catalyst: dTDP-glucose 4,6-dehydratase

Compounds and other labels in the diagram
Acetyl-CoA; Coenzyme A; di-trans,octa-cis-undecaprenyl phosphate; dTDP-4-dehydro-6-deoxy-D-glucose; dTDP-D-glucose;  dTDP-thomosamine; Erythromycin; Glucose 1-phosphate; Hydrogen Ion; L-Glutamic acid; Magnesium; N-acetyl-α-D-glucosaminyl-diphospho-ditrans,octacis-undecaprenol; NAD; Oxoglutaric acid; Phosphate; Phospho-N-acetylmuramoyl-pentapeptide-transferase; Protein; Pyridoxal; Pyridoxal 5'-phosphate; Pyrophosphate; TDP-Fuc4NAc; Thymidine 5'-triphosphate; UDP-ManNAcA; Undecaprenyl N-acetyl-glucosaminyl-N-acetyl-mannosaminuronate-4-acetamido-4,6-dideoxy-D-galactose pyrophosphate; Undecaprenyl N-acetyl-glucosaminyl-N-acetyl-mannosaminuronate pyrophosphate; Uridine 5'-diphosphate; Uridine 5'-monophosphate; Uridine diphosphate-N-acetylglucosamine; Water

Pathway: Secondary Metabolites: Enterobacterial Common Antigen Biosynthesis (SMP0446953)